Pathway: Sulfur relay system - Corynebacterium propinquum
KEGG pathway cprp04122
Organism: Corynebacterium propinquum (Prokaryotes > Bacteria > Actinomycetota > Corynebacterium)
Derived from the reference map by orthology, which does not show that the pathway is active here.
Class: Genetic Information Processing > Folding, sorting and degradation

## Interactions and regulation (reference wiring, genes placed by orthology)
* I6I69_10120 [iscS] activates I6I69_02745 [TST]/I6I69_07120 [TST].
* I6I69_09950 [moaD] binds I6I69_01145 [moeZR]/I6I69_09975 [moeZR].
* I6I69_09950 [moaD] activates I6I69_09970 [MOCS2B].
* I6I69_10120 [iscS] activates I6I69_01145 [moeZR]/I6I69_09975 [moeZR].

## Genes
* I6I69_10120: cysteine desulfurase [K04487; EC 2.8.1.7]
* I6I69_02745: sulfurtransferase [K01011; EC 2.8.1.1, 2.8.1.2]
* I6I69_07120: sulfurtransferase [K01011; EC 2.8.1.1, 2.8.1.2]
* mnmA (I6I69_10130): tRNA 2-thiouridine(34) synthase MnmA [K00566; EC 2.8.1.13]
* I6I69_09970: molybdenum cofactor biosynthesis protein MoaE [K03635; EC 2.8.1.12]
* moaA (I6I69_09995): GTP 3',8-cyclase MoaA [K03639; EC 4.1.99.22]
* I6I69_09950: MoaD/ThiS family protein [K03636]
* I6I69_01145: ThiF family adenylyltransferase [K21147; EC 2.7.7.80, 2.7.7.-, 2.8.1.11, 2.8.1.-]
* I6I69_09975: ThiF family adenylyltransferase [K21147; EC 2.7.7.80, 2.7.7.-, 2.8.1.11, 2.8.1.-]
* moaC (I6I69_09985): cyclic pyranopterin monophosphate synthase MoaC [K03637; EC 4.6.1.17]
* thiS (I6I69_01135): sulfur carrier protein ThiS [K03154]
